Glycerophospholipid metabolism - Gracilibacillus salitolerans
KEGG pathway grc00564
Organism: Gracilibacillus salitolerans (Prokaryotes > Bacteria > Bacilli > Gracilibacillus)
Derived from the reference map by orthology, which does not show that the pathway is active here.
Class: Metabolism > Lipid metabolism

Reactions
* Phosphatidate => CDP-diacylglycerol. CTP + Phosphatidate <=> Diphosphate + CDP-diacylglycerol (R01799, EC 2.7.7.41). Catalysed by phosphatidate cytidylyltransferase: GI584_16460, GI584_11230.
* 1,2-Diacyl-sn-glycerol => Phosphatidate. ATP + 1,2-Diacyl-sn-glycerol <=> ADP + Phosphatidate (R02240, EC 2.7.1.107). Catalysed by diacylglycerol kinase (ATP): GI584_04165.
* sn-Glycero-3-phosphocholine => sn-Glycerol 3-phosphate + Choline. sn-Glycero-3-phosphocholine + H2O <=> Choline + sn-Glycerol 3-phosphate (R01030, EC 3.1.4.46). Catalysed by glycerophosphoryl diester phosphodiesterase: GI584_01970, GI584_05830, GI584_12790.
* sn-Glycerol 3-phosphate <=> Glycerone phosphate. sn-Glycerol 3-phosphate + NAD+ <=> Glycerone phosphate + NADH + H+ (R00842, EC 1.1.1.94). Catalysed by glycerol-3-phosphate dehydrogenase (NAD(P)+): GI584_12495.
* 1-Acyl-sn-glycerol 3-phosphate => Phosphatidate. Phosphatidate + CoA <=> 1-Acyl-sn-glycerol 3-phosphate + Acyl-CoA (R02241, EC 2.3.1.51). Catalysed by 1-acyl-sn-glycerol-3-phosphate acyltransferase: GI584_12525.
* sn-Glycerol 1-phosphate => Heptaprenylglyceryl phosphate. sn-Glycerol 1-phosphate + all-trans-Heptaprenyl diphosphate <=> Heptaprenylglyceryl phosphate + Diphosphate (R12699, EC 2.5.1.-). Catalysed by heptaprenylglyceryl phosphate synthase: GI584_04130.
* Heptaprenylglycerol => Diacetylheptaprenylglycerol. Heptaprenylglycerol + 2 Acetyl-CoA <=> Diacetylheptaprenylglycerol + 2 CoA (R12701, EC 2.3.1.-). Catalysed by heptaprenylglycerol acetyltransferase: GI584_08865.
* sn-Glycerol 3-phosphate <=> Glycerone phosphate. sn-Glycerol 3-phosphate + NADP+ <=> Glycerone phosphate + NADPH + H+ (R00844, EC 1.1.1.94). Catalysed by glycerol-3-phosphate dehydrogenase (NAD(P)+): GI584_12495.
* sn-Glycerol 3-phosphate <=> Glycerone phosphate. sn-Glycerol 3-phosphate + FAD <=> Glycerone phosphate + FADH2 (R00848, EC 1.1.5.3). Catalysed by glycerol-3-phosphate dehydrogenase: GI584_07780.
* CDP-glycerol => sn-Glycerol 3-phosphate. CDP-glycerol + H2O <=> CMP + sn-Glycerol 3-phosphate (R00855, EC 3.6.1.16). Catalysed by manganese-dependent ADP-ribose/CDP-alcohol diphosphatase: GI584_05825.
* sn-Glycerol 3-phosphate => 1-Acyl-sn-glycerol 3-phosphate. Acyl phosphate + sn-Glycerol 3-phosphate <=> 1-Acyl-sn-glycerol 3-phosphate + Orthophosphate (R12241, EC 2.3.1.275). Catalysed by acyl phosphate:glycerol-3-phosphate acyltransferase: plsY (GI584_11710).
* sn-Glycero-3-phosphoethanolamine => Ethanolamine + sn-Glycerol 3-phosphate. sn-Glycero-3-phosphoethanolamine + H2O <=> Ethanolamine + sn-Glycerol 3-phosphate (R01470, EC 3.1.4.46). Catalysed by glycerophosphoryl diester phosphodiesterase: GI584_01970, GI584_05830, GI584_12790.
* CDP-diacylglycerol => Phosphatidylglycerophosphate. CDP-diacylglycerol + sn-Glycerol 3-phosphate <=> CMP + Phosphatidylglycerophosphate (R01801, EC 2.7.8.5). Catalysed by CDP-diacylglycerol---glycerol-3-phosphate 3-phosphatidyltransferase: pgsA (GI584_11390).
* Phosphatidylglycerol => Cardiolipin. 2 Phosphatidylglycerol <=> Cardiolipin + Glycerol (R07390, EC 2.7.8.-). Catalysed by cardiolipin synthase A/B: GI584_21045, cls (GI584_21280).

Other genes on the map
* GI584_08100: alpha/beta fold hydrolase [K01048; EC 3.1.1.5]
